EMBL GEMs Holospora undulata HU1: Threonine and Lysine Metabolism
Organism: Holospora undulata HU1
9 reactions and 7 genes.
The model file names no subsystems; reactions are grouped by the subsystem or pathway that their identifiers have in BiGG, VMH, KEGG or MetaCyc, so a group may be only a fragment of its pathway.

reaction | equation | compartment | EC | gene rule | PMID
ASPK: Aspartate kinase | L-Aspartate + ATP <-> 4-Phospho-L-aspartate + ADP | cytosol | 2.7.2.4 | WP_024161451.1 | -
ASAD: Aspartate-semialdehyde dehydrogenase | L-Aspartate 4-semialdehyde + NADP+ + Phosphate <-> 4-Phospho-L-aspartate + H+ + NADPH | cytosol | 1.2.1.11 | WP_006300175.1 | -
HSDy: Homoserine dehydrogenase (NADPH) | L-Homoserine + NADP+ <-> L-Aspartate 4-semialdehyde + H+ + NADPH | cytosol | 1.1.1.3 | WP_024161451.1 | -
DHDPS: Dihydrodipicolinate synthase | L-Aspartate 4-semialdehyde + Pyruvate -> 2,3-Dihydrodipicolinate + H+ + 2 H2O | cytosol | - | WP_081731145.1 | -
DHDPRy: Dihydrodipicolinate reductase (NADPH) | 2,3-Dihydrodipicolinate + H+ + NADPH -> NADP+ + 2,3,4,5-Tetrahydrodipicolinate | cytosol | 1.3.1.26 | WP_006290502.1 | -
THDPS: Tetrahydrodipicolinate succinylase | H2O + Succinyl-CoA + 2,3,4,5-Tetrahydrodipicolinate -> CoA + N-Succinyl-2-L-amino-6-oxoheptanedioate | cytosol | 2.3.1.117 | WP_006298663.1 | -
SDPTA: Succinyldiaminopimelate transaminase | 2-Oxoglutarate + N-Succinyl-LL-2,6-diaminoheptanedioate <-> L-Glutamate + N-Succinyl-2-L-amino-6-oxoheptanedioate | cytosol | 2.6.1.17 | - | -
SDPDS: Succinyl-diaminopimelate desuccinylase | H2O + N-Succinyl-LL-2,6-diaminoheptanedioate -> LL-2,6-Diaminoheptanedioate + Succinate | cytosol | 3.5.1.18 | WP_006288702.1 | -
DAPE: Diaminopimelate epimerase | LL-2,6-Diaminoheptanedioate <-> Meso-2,6-Diaminoheptanedioate | cytosol | 5.1.1.7 | WP_023490374.1 | -